Glycerol degradation via glycerol kinase pathway in Klebsiella pneumoniae IS43

Class: Polyol metabolism. Proteins placed by automatic annotation (unreviewed entries).

Sub-pathway: sn-glycerol 3-phosphate from glycerol
Step 1 of 1: glycerol kinase (EC 2.7.1.30). Genes: glpK (W1DMQ6)
  glycerol + ATP = sn-glycerol 3-phosphate + ADP + H(+) [RHEA:21644]
